MLOC_10278 targets
Hordeum vulgare, PlantRegMap

Method: promoter scan with the factor's binding motif, no further support

Genes with the motif in their promoter (169):
MLOC_58027, MLOC_62122, MLOC_60552, MLOC_73844, MLOC_56149, MLOC_74584, MLOC_18850, MLOC_883, MLOC_68232, MLOC_43232, MLOC_80569, MLOC_12916, MLOC_44445, MLOC_275, MLOC_25218, MLOC_10832, MLOC_64708, MLOC_6398, MLOC_3150, MLOC_81977, MLOC_76896, MLOC_81989, MLOC_75336, MLOC_10463, MLOC_66937,
MLOC_20277, MLOC_44257, MLOC_69490, MLOC_44658, MLOC_65264, MLOC_55517, MLOC_64444, MLOC_55575, MLOC_26106, MLOC_7133, MLOC_9968, MLOC_64084, MLOC_18587, MLOC_59319, MLOC_23024, MLOC_75514, MLOC_55936, MLOC_29207, EPlHVUG00000000206, MLOC_11711, MLOC_42866, MLOC_64305, MLOC_61797, MLOC_63477, MLOC_21137,
MLOC_1607, MLOC_14392, MLOC_23954, MLOC_62436, MLOC_14146, MLOC_61930, MLOC_60271, MLOC_63341, MLOC_49675, MLOC_9747, MLOC_52565, MLOC_13618, MLOC_14811, MLOC_17849, MLOC_20210, MLOC_53027, MLOC_44980, MLOC_58639, MLOC_14866, MLOC_61942, MLOC_53008, MLOC_38276, MLOC_14267, MLOC_54986, MLOC_75308,
MLOC_30839, MLOC_51556, MLOC_1120, MLOC_74394, MLOC_63674, MLOC_65378, MLOC_65101, MLOC_21570, MLOC_12034, MLOC_5205, MLOC_54608, MLOC_67834, MLOC_64067, MLOC_53679, MLOC_27066, MLOC_56179, MLOC_53961, MLOC_26352, MLOC_58597, MLOC_61437, MLOC_57817, MLOC_54577, MLOC_52496, MLOC_75176, MLOC_66563,
MLOC_80403, MLOC_40159, MLOC_36299, MLOC_74051, MLOC_14726, MLOC_14928, MLOC_79396, MLOC_14779, MLOC_74157, MLOC_34586, MLOC_75141, MLOC_44643, MLOC_68921, MLOC_58685, MLOC_4841, MLOC_52680, MLOC_36685, MLOC_34336, MLOC_73931, MLOC_22838, MLOC_40742, MLOC_13689, MLOC_55781, MLOC_6821, MLOC_20746,
MLOC_68162, MLOC_824, MLOC_12713, MLOC_52247, MLOC_5936, MLOC_16880, MLOC_44784, MLOC_71198, MLOC_50980, MLOC_70345, MLOC_44817, MLOC_37615, MLOC_67256, MLOC_52040, MLOC_19389, MLOC_68887, MLOC_29459, MLOC_63183, MLOC_44365, MLOC_16702, MLOC_70768, MLOC_68007, MLOC_5461, MLOC_74060, MLOC_58924,
MLOC_57200, MLOC_65030, MLOC_68291, MLOC_47994, MLOC_69523, MLOC_52798, MLOC_65644, MLOC_38066, MLOC_71202, MLOC_64442, MLOC_12947, MLOC_55667, MLOC_4164, MLOC_5108, MLOC_65709, MLOC_6074, MLOC_57683, MLOC_65042, MLOC_67779
